# Biotin metabolism - Phycodurus eques (leafy seadragon)
KEGG pathway pee00780
Organism: Phycodurus eques (leafy seadragon) (Eukaryotes > Animals > Fishes > other Teleostei)
Projected from a reference pathway through KEGG orthologs, so not all of it need apply to this organism.
Class: Metabolism > Metabolism of cofactors and vitamins

Reactions
* Malonyl-[acp] methyl ester => 3-Ketoglutaryl-[acp] methyl ester. Malonyl-[acp] methyl ester + Malonyl-[acyl-carrier protein] <=> 3-Ketoglutaryl-[acp] methyl ester + CO2 + Acyl-carrier protein (R10115, EC 2.3.1.179). Catalysed by 3-oxoacyl-[acyl-carrier-protein] synthase II: oxsm (133395658).
* Glutaryl-[acp] methyl ester => 3-Ketopimeloyl-[acp] methyl ester. Glutaryl-[acp] methyl ester + Malonyl-[acyl-carrier protein] <=> 3-Ketopimeloyl-[acp] methyl ester + CO2 + Acyl-carrier protein (R10119, EC 2.3.1.179). Catalysed by 3-oxoacyl-[acyl-carrier-protein] synthase II: oxsm.
* Biotin => Biotinyl-5'-AMP. ATP + Biotin <=> Diphosphate + Biotinyl-5'-AMP (R01074, EC 6.3.4.10, 6.3.4.11, 6.3.4.15, 6.3.4.9). Catalysed by biotin---protein ligase: hlcs (133415707).
* Biotinyl-5'-AMP => Holo-[carboxylase]. Biotinyl-5'-AMP + Apo-[carboxylase] <=> AMP + Holo-[carboxylase] (R05145, EC 6.3.4.10, 6.3.4.11, 6.3.4.15, 6.3.4.9). Catalysed by biotin---protein ligase: hlcs.
* Biocytin => L-Lysine + Biotin. Biocytin + H2O <=> Biotin + L-Lysine (R01077, EC 3.5.1.12). Catalysed by biotinidase: btd (133395457).
